A KEGG organism pathway
Organism: Salimicrobium sp. PL1-032A (Prokaryotes > Bacteria > Bacilli > Salimicrobium)
Genes are placed on KEGG's reference pathway by orthology. The organism may not use every step.
Only part of this genome's gene assignments is listed here.

[Reaction sequence 1 (genes listed for only part of it)]
1) Chorismate <=> Isochorismate. Reaction R01717.
2) Isochorismate => 2-Succinyl-5-enolpyruvyl-6-hydroxy-3-cyclohexene-1-carboxylate. Isochorismate + 2-Oxoglutarate <=> 2-Succinyl-5-enolpyruvyl-6-hydroxy-3-cyclohexene-1-carboxylate + CO2 (R08165, EC 2.2.1.9). Catalysed by 2-succinyl-5-enolpyruvyl-6-hydroxy-3-cyclohexene-1-carboxylate synthase: menD (U0355_04950).
3) 2-Succinyl-5-enolpyruvyl-6-hydroxy-3-cyclohexene-1-carboxylate => (1R,6R)-6-Hydroxy-2-succinylcyclohexa-2,4-diene-1-carboxylate. 2-Succinyl-5-enolpyruvyl-6-hydroxy-3-cyclohexene-1-carboxylate <=> (1R,6R)-6-Hydroxy-2-succinylcyclohexa-2,4-diene-1-carboxylate + Pyruvate (R08166, EC 4.2.99.20). Catalysed by 2-succinyl-6-hydroxy-2,4-cyclohexadiene-1-carboxylate synthase: menH (U0355_04955).
4) (1R,6R)-6-Hydroxy-2-succinylcyclohexa-2,4-diene-1-carboxylate => 2-Succinylbenzoate. 2-Succinylbenzoate + H2O <=> (1R,6R)-6-Hydroxy-2-succinylcyclohexa-2,4-diene-1-carboxylate (R04031, EC 4.2.1.113). Catalysed by o-succinylbenzoate synthase: menC (U0355_09470).
5) 2-Succinylbenzoate => 2-Succinylbenzoyl-CoA. ATP + 2-Succinylbenzoate + CoA <=> AMP + Diphosphate + 2-Succinylbenzoyl-CoA (R04030, EC 6.2.1.26). Catalysed by o-succinylbenzoate---CoA ligase: menE (U0355_04970).
6) 2-Succinylbenzoyl-CoA <=> 1,4-Dihydroxy-2-naphthoyl-CoA. 2-Succinylbenzoyl-CoA <=> 1,4-Dihydroxy-2-naphthoyl-CoA + H2O (R07263, EC 4.1.3.36). Catalysed by naphthoate synthase: menB (U0355_04960).
7) 1,4-Dihydroxy-2-naphthoyl-CoA => 1,4-Dihydroxy-2-naphthoate. Reaction R07262.
8) 1,4-Dihydroxy-2-naphthoate + all-trans-Polyprenyl diphosphate => Demethylmenaquinol. Reaction R10757.
9) Demethylmenaquinol => Menaquinol. Reaction R09736.

This pathway is Ubiquinone and other terpenoid-quinone biosynthesis - Salimicrobium sp. PL1-032A.
KEGG pathway sapl00130
Class: Metabolism > Metabolism of cofactors and vitamins
